EMBL GEMs Massilia timonae NEU: Cofactor and Prosthetic Group Biosynthesis
Organism: Massilia timonae NEU
131 reactions and 129 genes.
The model file names no subsystems; reactions are grouped by the subsystem or pathway that their identifiers have in BiGG, VMH, KEGG or MetaCyc, so a group may be only a fragment of its pathway.

1. 4-amino-4-deoxychorismate synthase (ADCS), EC 2.6.1.85
   Chorismate + L-Glutamine → 4-amino-4-deoxychorismate + L-Glutamate  (cytosol)
   Genes: WP_071360941.1

2. 4-aminobenzoate synthase (ADCL), EC 4.1.3.38
   4-amino-4-deoxychorismate → 4-Aminobenzoate + H+ + Pyruvate  (cytosol)
   Genes: WP_071360941.1 or WP_071363906.1

3. Dihydropteroate synthase (DHPS2), EC 2.5.1.15
   4-Aminobenzoate + 6-hydroxymethyl-dihydropterin pyrophosphate → Dihydropteroate + Diphosphate  (cytosol)
   Genes: WP_071363242.1

4. Dihydrofolate synthase (DHFS), EC 6.3.2.17
   ATP + Dihydropteroate + L-Glutamate → ADP + 7,8-Dihydrofolate + H+ + Phosphate  (cytosol)
   Genes: WP_071361847.1

5. Dihydrofolate reductase (DHFR), EC 1.5.1.3
   7,8-Dihydrofolate + H+ + NADPH ⇌ NADP+ + 5,6,7,8-Tetrahydrofolate  (cytosol)
   Genes: WP_071360783.1 or WP_071363046.1

6. 1-deoxy-D-xylulose 5-phosphate synthase (DXPS), EC 2.2.1.7
   Glyceraldehyde 3-phosphate + H+ + Pyruvate → CO2 + 1-deoxy-D-xylulose 5-phosphate  (cytosol)
   Genes: WP_071360380.1

7. 1-deoxy-D-xylulose reductoisomerase (DXPRIi), EC 1.1.1.267
   1-deoxy-D-xylulose 5-phosphate + H+ + NADPH → 2-C-methyl-D-erythritol 4-phosphate + NADP+  (cytosol)
   Genes: WP_071362481.1

8. 2-C-methyl-D-erythritol 4-phosphate cytidylyltransferase (MEPCT), EC 2.7.7.60
   2-C-methyl-D-erythritol 4-phosphate + CTP + H+ → 4-(cytidine 5'-diphospho)-2-C-methyl-D-erythritol + Diphosphate  (cytosol)
   Genes: WP_071362025.1

9. 4-(cytidine 5'-diphospho)-2-C-methyl-D-erythritol kinase (CDPMEK), EC 2.7.1.148
   4-(cytidine 5'-diphospho)-2-C-methyl-D-erythritol + ATP → 2-phospho-4-(cytidine 5'-diphospho)-2-C-methyl-D-erythritol + ADP + H+  (cytosol)
   Genes: WP_071360694.1

10. 2-C-methyl-D-erythritol 2,4-cyclodiphosphate synthase (MECDPS), EC 4.6.1.12
   2-phospho-4-(cytidine 5'-diphospho)-2-C-methyl-D-erythritol → 2-C-methyl-D-erythritol 2,4-cyclodiphosphate + CMP  (cytosol)
   Genes: WP_005666461.1

11. 2C-methyl-D-erythritol 2,4 cyclodiphosphate dehydratase (MECDPDH2)
   2-C-methyl-D-erythritol 2,4-cyclodiphosphate + NADH → 1-hydroxy-2-methyl-2-(E)-butenyl 4-diphosphate + H2O + NAD+  (cytosol)
   Genes: WP_071361925.1 or WP_071362513.1

12. 1-hydroxy-2-methyl-2-(E)-butenyl 4-diphosphate reductase (dmpp) (DMPPS), EC 1.17.1.2
   H+ + 1-hydroxy-2-methyl-2-(E)-butenyl 4-diphosphate + NADH → Dimethylallyl diphosphate + H2O + NAD+  (cytosol)
   Genes: WP_040775259.1 or WP_081589962.1

13. Dimethylallyltranstransferase (DMATT), EC 2.5.1.1
   Dimethylallyl diphosphate + Isopentenyl diphosphate → Geranyl diphosphate + Diphosphate  (cytosol)
   Genes: WP_071360247.1 or WP_071360381.1

14. Geranyltranstransferase (GRTT), EC 2.5.1.10
   Geranyl diphosphate + Isopentenyl diphosphate → Farnesyl diphosphate + Diphosphate  (cytosol)
   Genes: WP_071360247.1 or WP_071360381.1 or WP_071362996.1

15. Heme O synthase (HEMEOS), EC 2.5.1.-
   Farnesyl diphosphate + H2O + Protoheme → Heme O + Diphosphate  (cytosol)
   Genes: WP_083415481.1

16. Octaprenyl pyrophosphate synthase (OCTDPS), EC 2.5.1.90
   Farnesyl diphosphate + 5 Isopentenyl diphosphate → All-trans-Octaprenyl diphosphate + 5 Diphosphate  (cytosol)
   Genes: WP_071360207.1

17. 1,4-dihydroxy-2-naphthoate octaprenyltransferase (DHNAOT)
   1,4-Dihydroxy-2-naphthoate + All-trans-Octaprenyl diphosphate → 2-Demethylmenaquinone 8 + CO2 + H+ + Diphosphate  (cytosol)

18. S-adenosylmethione:2-demethylmenaquinone methyltransferase (AMMQT8_2)
   2-Demethylmenaquinone 8 + S-Adenosyl-L-methionine → S-Adenosyl-L-homocysteine + H+ + Menaquinone 8  (cytosol)
   Genes: WP_040774884.1

19. L-aspartate oxidase (ASPO4)
   L-Aspartate + Menaquinone 8 → H+ + Iminoaspartate + Menaquinol 8  (cytosol)
   Genes: WP_071362766.1

20. Quinolinate synthase (QULNS), EC 2.5.1.72
   Dihydroxyacetone phosphate + Iminoaspartate → 2 H2O + Phosphate + Quinolinate  (cytosol)
   Genes: WP_071362761.1

21. Nicotinate-nucleotide diphosphorylase (carboxylating) (NNDPR), EC 2.4.2.19
   2 H+ + 5-Phospho-alpha-D-ribose 1-diphosphate + Quinolinate → CO2 + Nicotinate D-ribonucleotide + Diphosphate  (cytosol)
   Genes: WP_071362762.1

22. Hydroxybenzoate octaprenyltransferase (HBZOPT), EC 2.5.1.39
   4-Hydroxybenzoate + All-trans-Octaprenyl diphosphate → 3-Octaprenyl-4-hydroxybenzoate + Diphosphate  (cytosol)
   Genes: WP_071360365.1

23. Octaprenyl-hydroxybenzoate decarboxylase (OPHBDC), EC 4.1.1.98
   3-Octaprenyl-4-hydroxybenzoate + H+ → 2-Octaprenylphenol + CO2  (cytosol)
   Genes: WP_071361026.1 or WP_071361890.1 or WP_071361891.1 or WP_071363419.1 or (WP_071361026.1 and WP_071363419.1) or (WP_071361890.1 and WP_071363419.1)

24. 2-Octaprenylphenol hydroxylase (OPHHX)
   2-Octaprenylphenol + 0.5 O2 → 2-Octaprenyl-6-hydroxyphenol  (cytosol)
   Genes: WP_005663269.1

25. Undecaprenyl diphosphate synthase (UDCPDPS), EC 2.5.1, 2.5.1.31, 2.5.1.
   Farnesyl diphosphate + 8 Isopentenyl diphosphate → 8 Diphosphate + Undecaprenyl diphosphate  (cytosol)
   Genes: WP_005667514.1

26. 1-hydroxy-2-methyl-2-(E)-butenyl 4-diphosphate reductase (ipdp) (IPDPS), EC 1.17.1.2
   H+ + 1-hydroxy-2-methyl-2-(E)-butenyl 4-diphosphate + NADH → H2O + Isopentenyl diphosphate + NAD+  (cytosol)
   Genes: WP_040775259.1 or WP_081589962.1

27. Pyridoxine 5'-phosphate synthase (PDX5PS)
   1-deoxy-D-xylulose 5-phosphate + NAD+ + O-Phospho-4-hydroxy-L-threonine → CO2 + H+ + 2 H2O + NADH + Pyridoxine 5'-phosphate + Phosphate  (cytosol)
   Genes: WP_071361196.1 and WP_071362186.1

28. Pyridoxine 5'-phosphate oxidase (PDX5POi), EC 1.4.3.5
   O2 + Pyridoxine 5'-phosphate → Hydrogen peroxide + Pyridoxal 5'-phosphate  (cytosol)
   Genes: WP_071362989.1 or WP_083415272.1

29. D-alanine transaminase (ALATA_D2)
   D-Alanine + Pyridoxal 5'-phosphate → Pyridoxamine 5'-phosphate + Pyruvate  (cytosol)
   Genes: WP_005671256.1 or WP_040776425.1 or (WP_005671256.1 and WP_040776425.1)

30. Hypothetical enyme (HYPOE), EC 3.1.3.74
   H2O + Pyridoxamine 5'-phosphate → Phosphate + Pyridoxamine  (cytosol)

31. Pyridoxamine 5'-phosphate oxidase (PYAM5PO), EC 1.4.3.5
   H2O + O2 + Pyridoxamine 5'-phosphate → Hydrogen peroxide + Ammonium + Pyridoxal 5'-phosphate  (cytosol)
   Genes: WP_071362989.1 or WP_083415272.1

32. Alanine transaminase (ALATA_L2)
   L-Alanine + Pyridoxal 5'-phosphate → Pyridoxamine 5'-phosphate + Pyruvate  (cytosol)
   Genes: WP_005671256.1 or WP_040776425.1 or (WP_005671256.1 and WP_040776425.1)

33. Thiazole phosphate synthesis (THZPSN)
   ATP + L-Cysteine + 1-deoxy-D-xylulose 5-phosphate + L-Tyrosine → 4-Methyl-5-(2-phosphoethyl)-thiazole + L-Alanine + AMP + CO2 + H+ + H2O + Diphosphate + 4-Hydroxy-benzyl alcohol  (cytosol)
   Genes: WP_071361281.1

34. Thiamine-phosphate diphosphorylase (TMPPP), EC 2.5.1.3
   2-Methyl-4-amino-5-hydroxymethylpyrimidine diphosphate + 4-Methyl-5-(2-phosphoethyl)-thiazole + H+ → Diphosphate + Thiamin monophosphate  (cytosol)
   Genes: WP_071360407.1

35. Thiamine-phosphate kinase (TMPK), EC 2.7.4.16
   ATP + Thiamin monophosphate → ADP + Thiamine diphosphate  (cytosol)
   Genes: WP_071360393.1 or WP_071361281.1

36. Thiamin pyrophosphatase (TDP), EC 3.6.1.15
   H2O + Thiamine diphosphate → H+ + Phosphate + Thiamin monophosphate  (cytosol)
   Genes: WP_005664785.1

37. Thiazole phosphate synthesis (THZPSN3)
   ATP + Dehydroglycine + 1-deoxy-D-xylulose 5-phosphate + H+ + IscS with bound sulfur + NADPH → 4-Methyl-5-(2-phosphoethyl)-thiazole + AMP + CO2 + 2 H2O + IscS sulfur acceptor protein + NADP+ + Diphosphate  (cytosol)

38. ISC Cysteine desulfuration (ICYSDS)
   L-Cysteine + IscS sulfur acceptor protein → L-Alanine + IscS with bound sulfur  (cytosol)
   Genes: WP_071360768.1 or WP_071361973.1

39. ISC [2Fe-2S] regeneration (I2FE2SR)
   [2Fe-1S] desulfurated iron-sulfur cluster + IscS with bound sulfur + IscU scaffold protein → 4 H+ + IscS sulfur acceptor protein + IscU with bound [2Fe-2S] cluster  (cytosol)
   Genes: WP_005666324.1 and WP_071361973.1

40. ISC [2Fe-2S] Synthesis II (I2FE2SS2)
   FADH2 + 2 Fe2+ + 2 IscS with bound sulfur + IscU with bound [2Fe-2S] cluster → FAD + 6 H+ + 2 IscS sulfur acceptor protein + IscU with two bound [2Fe-2S] clusters  (cytosol)
   Genes: WP_005666324.1 and WP_071360707.1 and WP_071361973.1

41. ISC [4Fe-4S] Reduction (I4FE4SR)
   FADH2 + 2 H+ + IscU with two bound [2Fe-2S] clusters → FAD + IscU with bound [4Fe-4S] cluster  (cytosol)
   Genes: WP_005666324.1

42. ISC [4Fe-4S] Transfer (I4FE4ST)
   4 H+ + IscU with bound [4Fe-4S] cluster → [4Fe-4S] iron-sulfur cluster + IscU scaffold protein  (cytosol)
   Genes: WP_005666324.1 and WP_005666326.1

43. Lipoate synthase (LIPOS)
   [4Fe-4S] iron-sulfur cluster + 2 S-Adenosyl-L-methionine + H+ + NAD+ + Octanoate (protein bound) → [2Fe-2S] iron-sulfur cluster + 2 5'-Deoxyadenosine + 2 Fe2+ + Lipoate (protein bound) + 2 L-Methionine + NADH  (cytosol)
   Genes: WP_071360997.1

44. Biotin synthase (BTS5)
   [2Fe-2S] iron-sulfur cluster + S-Adenosyl-L-methionine + Dethiobiotin → [2Fe-1S] desulfurated iron-sulfur cluster + Biotin + 5'-Deoxyadenosine + H+ + L-Methionine  (cytosol)
   Genes: WP_083415579.1

45. Biotin synthase (BTS3r), EC 2.8.1.6
   Dethiobiotin + 2 Sulfur ⇌ Biotin + Hydrogen sulfide  (cytosol)

46. 5'-deoxyadenosine nuclosidase (5DOAN)
   5'-Deoxyadenosine + H2O → 5'-deoxyribose + Adenine  (cytosol)
   Genes: WP_071360956.1

47. Ferrochelatase (FCLT), EC 4.99.1.1
   Fe2+ + Protoporphyrin → 2 H+ + Protoheme  (cytosol)
   Genes: WP_005664914.1

48. Sirohydrochlorin ferrochelatase (SHCHF), EC 4.99.1.4
   Fe2+ + Sirohydrochlorin → 3 H+ + Siroheme  (cytosol)
   Genes: WP_071363482.1

49. ISC [2Fe-2S] Transfer (I2FE2ST)
   4 H+ + IscU with bound [2Fe-2S] cluster → [2Fe-2S] iron-sulfur cluster + IscU scaffold protein  (cytosol)
   Genes: WP_005666324.1 and WP_005666326.1

50. MoaD sulfuration (nadh, assumed) (MOADSUx)
   IscS with bound sulfur + MoaD Protein with bound AMP + NADH → AMP + IscS sulfur acceptor protein + MoaD Protein with thiocarboxylate + NAD+  (cytosol)
   Genes: WP_071361973.1 and WP_071363008.1

51. Molybdopterin synthase (MPTS)
   Cyclic pyranopterin monophosphate + Cu2+ + 2 MoaD Protein with thiocarboxylate → 5 H+ + 2 MoaD Protein with carboxylate + Molybdopterin  (cytosol)
   Genes: WP_071362166.1 and WP_071363008.1

52. Molybdopterin synthase sulfurylase (MPTSS)
   ATP + H+ + MoaD Protein with carboxylate → MoaD Protein with bound AMP + Diphosphate  (cytosol)
   Genes: WP_071360816.1 or WP_071360874.1

53. Molybdopterin adenylyltransferase (MPTAT), EC 2.7.7.75
   ATP + H+ + Molybdopterin → Adenylated molybdopterin + Diphosphate  (cytosol)
   Genes: WP_071361326.1

54. Bis-molybdenum cofactor synthase (BMOCOS)
   Molybdenum cofactor + Adenylated molybdopterin → AMP + Bis-molybdenum cofactor + Cu2+  (cytosol)
   Genes: WP_071361606.1

55. Bis-molybdopterin guanine dinucleotide synthase (single GDP) (BMOGDS1)
   Bis-molybdenum cofactor + GTP + H+ → Bis-molybdopterin mono-guanine dinucleotide + Diphosphate  (cytosol)
   Genes: WP_071361485.1

56. Bis-molybdopterin guanine dinucleotide synthase (BMOGDS2)
   Bis-molybdopterin mono-guanine dinucleotide + GTP + H+ → Bis-molybdopterin guanine dinucleotide + Diphosphate  (cytosol)
   Genes: WP_071361485.1

57. Molybdenum cofactor synthase (MOCOS)
   2 H+ + Molybdate + Adenylated molybdopterin → AMP + Cu2+ + H2O + Molybdenum cofactor  (cytosol)
   Genes: WP_071361606.1

58. Gamma-glutamylcysteine synthetase (GLUCYS), EC 6.3.2.2
   ATP + L-Cysteine + L-Glutamate → ADP + Gamma-L-Glutamyl-L-cysteine + H+ + Phosphate  (cytosol)
   Genes: WP_071360919.1

59. Glutathione synthetase (GTHS), EC 6.3.2.3
   ATP + Gamma-L-Glutamyl-L-cysteine + Glycine → ADP + Reduced glutathione + H+ + Phosphate  (cytosol)
   Genes: WP_071360469.1

60. Formaldehyde glutathione ligase (spontaneous) (FALGTHLs), EC 4.4.1.22
   Formaldehyde + Reduced glutathione ⇌ Hydroxymethylglutathione  (cytosol)
   Genes: none (spontaneous)

61. Formaldehyde dehydrogenase (FALDH2), EC 1.1.1, 1.1.1.284
   Hydroxymethylglutathione + NAD+ ⇌ S-Formylglutathione + H+ + NADH  (cytosol)
   Genes: WP_040777195.1

62. S-Formylglutathione hydralase (SFGTHi), EC 3.1.2.12
   S-Formylglutathione + H2O → Formate + Reduced glutathione + H+  (cytosol)
   Genes: WP_071362381.1

63. Glutathione oxidoreductase (GTHOr), EC 1.8.1.7
   Oxidized glutathione + H+ + NADPH ⇌ 2 Reduced glutathione + NADP+  (cytosol)

64. Glutamyl-tRNA synthetase (GLUTRS), EC 6.1.1.24
   ATP + L-Glutamate + TRNA (Glu) → AMP + L-Glutamyl-tRNA(Glu) + Diphosphate  (cytosol)
   Genes: WP_071362138.1

65. Glutamyl-tRNA reductase (GLUTRR), EC 1.2.1.70
   L-Glutamyl-tRNA(Glu) + H+ + NADPH → L-Glutamate 1-semialdehyde + NADP+ + TRNA (Glu)  (cytosol)
   Genes: WP_071360915.1

66. Glutamate-1-semialdehyde aminotransferase (G1SAT), EC 5.4.3.8
   L-Glutamate 1-semialdehyde ⇌ 5-Amino-4-oxopentanoate  (cytosol)
   Genes: WP_071361390.1

67. Porphobilinogen synthase (PPBNGS), EC 4.2.1.24
   2 5-Amino-4-oxopentanoate → H+ + 2 H2O + Porphobilinogen  (cytosol)
   Genes: WP_071360715.1

68. Hydroxymethylbilane synthase (HMBS), EC 4.3.1.8
   H2O + 4 Porphobilinogen → Hydroxymethylbilane + 4 Ammonium  (cytosol)
   Genes: WP_083415539.1

69. Uroporphyrinogen-III synthase (UPP3S), EC 4.2.1.75
   Hydroxymethylbilane → H2O + Uroporphyrinogen III  (cytosol)
   Genes: WP_071363348.1

70. Uroporphyrinogen methyltransferase (UPP3MT), EC 2.1.1.107
   2 S-Adenosyl-L-methionine + Uroporphyrinogen III → 2 S-Adenosyl-L-homocysteine + Dihydrosirohydrochlorin + H+  (cytosol)
   Genes: WP_071363347.1 or WP_071363482.1

71. Sirohydrochlorin dehydrogenase (NAD) (SHCHD2), EC 1.3.1.76
   Dihydrosirohydrochlorin + NAD+ → H+ + NADH + Sirohydrochlorin  (cytosol)
   Genes: WP_071363482.1

72. Uroporphyrinogen decarboxylase (uroporphyrinogen III) (UPPDC1), EC 4.1.1.37
   4 H+ + Uroporphyrinogen III → 4 CO2 + Coproporphyrinogen III  (cytosol)
   Genes: WP_071361050.1

73. Coproporphyrinogen oxidase (O2 required) (CPPPGO), EC 1.3.3.3
   Coproporphyrinogen III + 2 H+ + O2 → 2 CO2 + 2 H2O + Protoporphyrinogen IX  (cytosol)
   Genes: WP_071361494.1

74. Protoporphyrinogen oxidase (aerobic) (PPPGO), EC 1.3.3.4
   1.5 O2 + Protoporphyrinogen IX → 3 H2O + Protoporphyrin  (cytosol)
   Genes: WP_071360917.1 or WP_071361206.1

75. Oxygen Independent coproporphyrinogen-III oxidase (CPPPGO2), EC 1.3.99.22
   2 S-Adenosyl-L-methionine + Coproporphyrinogen III → 2 CO2 + 2 5'-Deoxyadenosine + 2 L-Methionine + Protoporphyrinogen IX  (cytosol)
   Genes: WP_071361691.1 or WP_071363824.1

76. O-Phospho-4-hydroxy-L-threonine:2-oxoglutarate aminotransferase (OHPBAT), EC 2.6.1.52
   L-Glutamate + 2-Oxo-3-hydroxy-4-phosphobutanoate ⇌ 2-Oxoglutarate + O-Phospho-4-hydroxy-L-threonine  (cytosol)
   Genes: WP_071359984.1

77. S-adenosylmethione:2-demthylmenaquinole methyltransferase (menaquinone 8) (AMMQLT8), EC 2.1.1.163
   2-Demethylmenaquinol 8 + S-Adenosyl-L-methionine → S-Adenosyl-L-homocysteine + H+ + Menaquinol 8  (cytosol)
   Genes: WP_040774884.1 or WP_071360516.1

78. 4-amino-2-methyl-5-phosphomethylpyrimidine synthetase (AMPMS2)
   5-amino-1-(5-phospho-D-ribosyl)imidazole + H2O + NAD+ → 4-Amino-2-methyl-5-phosphomethylpyrimidine + 2 Formate + 3 H+ + NADH  (cytosol)
   Genes: WP_071360410.1

79. Phosphomethylpyrimidine kinase (PMPK), EC 2.7.4.7
   4-Amino-2-methyl-5-phosphomethylpyrimidine + ATP → 2-Methyl-4-amino-5-hydroxymethylpyrimidine diphosphate + ADP  (cytosol)
   Genes: WP_071360407.1 or WP_071360408.1

80. 2-Methyl-4-amino-5-hydroxymethylpyrimidine diphosphatase (2MAHMP)
   2-Methyl-4-amino-5-hydroxymethylpyrimidine diphosphate + H2O → 4-Amino-2-methyl-5-phosphomethylpyrimidine + H+ + Phosphate  (cytosol)
   Genes: WP_005664785.1

81. L-aspartate oxidase (ASPO3)
   L-Aspartate + Ubiquinone-8 → H+ + Iminoaspartate + Ubiquinol-8  (cytosol)
   Genes: WP_071362766.1

82. L-aspartate oxidase (ASPO5), EC 1.5.99
   L-Aspartate + Fumarate → H+ + Iminoaspartate + Succinate  (cytosol)
   Genes: WP_071362766.1

83. L-aspartate oxidase (ASPO6), EC 1.4.3.16
   L-Aspartate + O2 → H+ + Hydrogen peroxide + Iminoaspartate  (cytosol)
   Genes: WP_071362766.1

84. Biotin synthase (ala-L producing) (BTS2)
   L-Cysteine + Dethiobiotin → L-Alanine + Biotin + 2 H+  (cytosol)
   Genes: WP_083415579.1

85. Biotin synthase (BTS4), EC 2.8.1.6
   S-Adenosyl-L-methionine + Dethiobiotin + Sulfur → Biotin + 5'-Deoxyadenosine + H+ + L-Methionine  (cytosol)
   Genes: WP_083415579.1

86. Cyclic pyranopterin monophosphate synthase (CPMPS), EC 4.1.99.18
   GTP + H2O → Cyclic pyranopterin monophosphate + Diphosphate  (cytosol)
   Genes: WP_071361252.1 and WP_071361607.1

87. 3,4-Dihydroxy-2-butanone-4-phosphate synthase (DB4PS), EC 4.1.99.12
   D-Ribulose 5-phosphate → 3,4-dihydroxy-2-butanone 4-phosphate + Formate + H+  (cytosol)
   Genes: WP_071361223.1 or WP_071363421.1

88. Riboflavin synthase (RBFSa), EC 2.5.1.78
   4-(1-D-Ribitylamino)-5-aminouracil + 3,4-dihydroxy-2-butanone 4-phosphate → 6,7-Dimethyl-8-(1-D-ribityl)lumazine + 2 H2O + Phosphate  (cytosol)
   Genes: WP_005671273.1

89. Riboflavin synthase (RBFSb), EC 2.5.1.9
   2 6,7-Dimethyl-8-(1-D-ribityl)lumazine → 4-(1-D-Ribitylamino)-5-aminouracil + Riboflavin  (cytosol)
   Genes: WP_071363426.1

90. Riboflavin kinase (RBFK), EC 2.7.1.26
   ATP + Riboflavin → ADP + FMN + H+  (cytosol)
   Genes: WP_071361601.1

91. FMN adenylyltransferase (FMNAT), EC 2.7.7.2
   ATP + FMN + H+ → FAD + Diphosphate  (cytosol)
   Genes: WP_071361601.1

92. FMN reductase (FMNRx), EC 1.5.1.42
   FMN + H+ + NADH → Reduced FMN + NAD+  (cytosol)
   Genes: WP_071360327.1 or WP_071360520.1 or WP_071362028.1

93. FMN reductase (FMNRx2), EC 1.5.1.39
   FMN + H+ + NADPH → Reduced FMN + NADP+  (cytosol)
   Genes: WP_071360520.1 or WP_071362028.1

94. Erythrose 4-phosphate dehydrogenase (E4PD), EC 1.2.1.72
   D-Erythrose 4-phosphate + H2O + NAD+ ⇌ 4-Phospho-D-erythronate + 2 H+ + NADH  (cytosol)

95. Erythronate 4-phosphate (4per) dehydrogenase (PERD), EC 1.1.1.290
   4-Phospho-D-erythronate + NAD+ ⇌ H+ + NADH + 2-Oxo-3-hydroxy-4-phosphobutanoate  (cytosol)

96. GDP diphosphokinase (GDPDPK), EC 2.7.6.5
   ATP + GDP → AMP + H+ + Guanosine 3',5'-bis(diphosphate)  (cytosol)
   Genes: WP_005665921.1

97. Guanosine-3',5'-bis(diphosphate) 3'-diphosphatase (PPGPPDP), EC 3.1.7.2
   H2O + Guanosine 3',5'-bis(diphosphate) → GDP + Diphosphate  (cytosol)
   Genes: WP_005665921.1

98. Glutathione hydralase (periplasmic) (GTHRDHpp), EC 3.4.19, 3.4.19.13
   Reduced glutathione + H2O → Cys-Gly + L-Glutamate  (periplasm)
   Genes: WP_071360326.1

99. GTP cyclohydrolase I (GTPCI), EC 3.5.4.16
   GTP + H2O → 2-Amino-4-hydroxy-6-(erythro-1,2,3-trihydroxypropyl)dihydropteridine triphosphate + Formate + H+  (cytosol)
   Genes: WP_005664537.1

100. Dihydroneopterin triphosphate pyrophosphatase (DNTPPA), EC 3.6.1.67
   2-Amino-4-hydroxy-6-(erythro-1,2,3-trihydroxypropyl)dihydropteridine triphosphate + H2O → Dihydroneopterin monophosphate + H+ + Diphosphate  (cytosol)
   Genes: WP_005665232.1 or WP_071360291.1 or WP_071360667.1 or WP_071361828.1 or WP_071362219.1 or WP_071362833.1 or WP_083415381.1

101. Dihydroneopterin monophosphate dephosphorylase (DNMPPA), EC 3.6.1.-
   Dihydroneopterin monophosphate + H2O → Dihydroneopterin + Phosphate  (cytosol)
   Genes: WP_005665232.1 or WP_071361363.1 or WP_071361828.1 or WP_071362219.1 or WP_071362833.1 or WP_083415381.1

102. Dihydroneopterin aldolase reversible (DHNPA2r), EC 4.1.2.25
   Dihydroneopterin ⇌ 6-hydroxymethyl dihydropterin + Glycolaldehyde  (cytosol)
   Genes: WP_005663650.1

103. 6-hydroxymethyl-dihydropterin pyrophosphokinase (HPPK2), EC 2.7.6.3
   6-hydroxymethyl dihydropterin + ATP → 6-hydroxymethyl-dihydropterin pyrophosphate + AMP + H+  (cytosol)
   Genes: WP_071361236.1

104. GTP cyclohydrolase II (25drapp) (GTPCII2), EC 3.5.4.25
   GTP + 3 H2O → 2,5-Diamino-6-(ribosylamino)-4-(3H)-pyrimidinone 5'-phosphate + Formate + 2 H+ + Diphosphate  (cytosol)
   Genes: WP_071362037.1 or WP_071363421.1

105. Diaminohydroxyphosphoribosylaminopryrimidine deaminase (25drapp) (DHPPDA2), EC 3.5.4.26
   2,5-Diamino-6-(ribosylamino)-4-(3H)-pyrimidinone 5'-phosphate + H+ + H2O → 5-Amino-6-(5'-phosphoribosylamino)uracil + Ammonium  (cytosol)
   Genes: WP_083415546.1

106. 5-amino-6-(5-phosphoribosylamino)uracil reductase (APRAUR), EC 1.1.1.193
   5-Amino-6-(5'-phosphoribosylamino)uracil + H+ + NADPH → 5-Amino-6-(5'-phosphoribitylamino)uracil + NADP+  (cytosol)
   Genes: WP_083415546.1

107. Pyrimidine phosphatase (PMDPHT), EC 3.1.3.-
   5-Amino-6-(5'-phosphoribitylamino)uracil + H2O → 4-(1-D-Ribitylamino)-5-aminouracil + Phosphate  (cytosol)

108. GTP diphosphokinase (GTPDPK), EC 2.7.6.5
   ATP + GTP → AMP + Guanosine 3'-diphosphate 5'-triphosphate + H+  (cytosol)
   Genes: WP_071362427.1

109. Guanosine 3'-diphosphate 5'-triphosphate 3'-diphosphatase (GDPTPDP), EC 3.1.7.2
   Guanosine 3'-diphosphate 5'-triphosphate + H2O → GTP + Diphosphate  (cytosol)
   Genes: WP_005665921.1

110. Guanosine-5'-triphosphate,3'-diphosphate diphosphatase (GTPDPDP), EC 3.6.1.40
   Guanosine 3'-diphosphate 5'-triphosphate + H2O → H+ + Phosphate + Guanosine 3',5'-bis(diphosphate)  (cytosol)
   Genes: WP_071362495.1 or WP_071363277.1

111. Hydroxymethylpyrimidine kinase (ATP) (HMPK1), EC 2.7.1.49
   4-Amino-5-hydroxymethyl-2-methylpyrimidine + ATP → 4-Amino-2-methyl-5-phosphomethylpyrimidine + ADP + H+  (cytosol)
   Genes: WP_071360407.1 or WP_071360408.1

112. Lipoyl(octanoyl) transferase (LIPOCT)
   H+ + Octanoyl-ACP (n-C8:0ACP) → Acyl carrier protein + Octanoate (protein bound)  (cytosol)
   Genes: WP_005664261.1

113. 3-methyl-2-oxobutanoate hydroxymethyltransferase (MOHMT), EC 2.1.2.11
   3-Methyl-2-oxobutanoate + H2O + 5,10-Methylenetetrahydrofolate → 2-Dehydropantoate + 5,6,7,8-Tetrahydrofolate  (cytosol)
   Genes: WP_071361235.1

114. 2-dehydropantoate 2-reductase (DPR), EC 1.1.1.169
   2-Dehydropantoate + H+ + NADPH → NADP+ + (R)-Pantoate  (cytosol)
   Genes: WP_071363628.1

115. Pantothenate synthase (PANTS), EC 6.3.2.1
   Beta-Alanine + ATP + (R)-Pantoate → AMP + H+ + (R)-Pantothenate + Diphosphate  (cytosol)
   Genes: WP_071362134.1

116. Pantothenate kinase (PNTK), EC 2.7.1.33
   ATP + (R)-Pantothenate → D-4'-Phosphopantothenate + ADP + H+  (cytosol)
   Genes: WP_005667839.1 or WP_005671004.1

117. Phosphopantothenate-cysteine ligase (PPNCL2), EC 6.3.2.5
   D-4'-Phosphopantothenate + CTP + L-Cysteine → N-((R)-4-Phosphopantothenoyl)-L-cysteine + CMP + H+ + Diphosphate  (cytosol)
   Genes: WP_071361598.1

118. Phosphopantothenoylcysteine decarboxylase (PPCDC), EC 4.1.1.36
   N-((R)-4-Phosphopantothenoyl)-L-cysteine + H+ → CO2 + Pantetheine 4'-phosphate  (cytosol)
   Genes: WP_071361598.1

119. Pantetheine-phosphate adenylyltransferase (PTPATi), EC 2.7.7.3
   ATP + H+ + Pantetheine 4'-phosphate → Dephospho-CoA + Diphosphate  (cytosol)
   Genes: WP_005664073.1

120. Dephospho-CoA kinase (DPCOAK), EC 2.7.1.24
   ATP + Dephospho-CoA → ADP + CoA + H+  (cytosol)
   Genes: WP_071360288.1

121. NAD diphosphatase (NADDP), EC 3.6.1.9
   H2O + NAD+ → AMP + 2 H+ + NMN  (cytosol)
   Genes: WP_071362456.1 or WP_083415247.1

122. Nicotinamide-nucleotide adenylyltransferase (NMNAT), EC 2.7.7.18
   ATP + H+ + NMN → NAD+ + Diphosphate  (cytosol)
   Genes: WP_071361493.1 or WP_071362054.1

123. NAD kinase (NADK), EC 2.7.1.23
   ATP + NAD+ → ADP + H+ + NADP+  (cytosol)
   Genes: WP_005664908.1

124. NAD nucleosidase (NADN), EC 3.5.1.-
   H2O + NAD+ → ADPribose + H+ + Nicotinamide  (cytosol)

125. Nicotinamidase (NNAM), EC 3.5.1.19
   H2O + Nicotinamide → Nicotinate + Ammonium  (cytosol)
   Genes: WP_071361937.1 or WP_071363023.1 or WP_071363790.1

126. Nicotinic acid mononucleotide pyrophosphorylase (NAMNPP), EC 6.3.4.21
   ATP + H2O + Nicotinate + 5-Phospho-alpha-D-ribose 1-diphosphate → ADP + Nicotinate D-ribonucleotide + Phosphate + Diphosphate  (cytosol)
   Genes: WP_071362363.1

127. NAD synthase (nh3) (NADS1), EC 6.3.1.5
   ATP + Deamino-NAD+ + Ammonium → AMP + H+ + NAD+ + Diphosphate  (cytosol)
   Genes: WP_071361188.1

128. Naphthoate synthase (NPHS), EC 4.1.3.36
   O-Succinylbenzoyl-CoA → CoA + 1,4-Dihydroxy-2-naphthoate  (cytosol)
   Genes: WP_071360238.1

129. Pyridoxal kinase (PYDXK), EC 2.7.1.35
   ATP + Pyridoxal → ADP + H+ + Pyridoxal 5'-phosphate  (cytosol)

130. Ribosylnicotinamide kinase (RNMK), EC 2.7.1.22
   ATP + N Ribosylnicotinamide C11H15N2O5 → ADP + H+ + NMN  (cytosol)
   Genes: WP_071361092.1 or WP_071362054.1

131. Tyrosine lyase (TYRL), EC 4.1.99.19
   S-Adenosyl-L-methionine + NADPH + L-Tyrosine → P-Cresol + 5'-Deoxyadenosine + Dehydroglycine + H+ + L-Methionine + NADP+  (cytosol)
   Genes: WP_071360409.1

Genes: WP_005664785.1, WP_071360956.1, WP_071360941.1, WP_071363906.1, WP_005671256.1, WP_040776425.1, WP_040774884.1, WP_071360516.1, WP_071360410.1, WP_083415546.1, WP_071362766.1, WP_071361606.1, WP_071361485.1, WP_083415579.1, WP_071360694.1, WP_071361252.1, WP_071361607.1, WP_071361494.1, WP_071361691.1, WP_071363824.1, WP_071361223.1, WP_071363421.1, WP_071360783.1, WP_071363046.1, WP_071361847.1, WP_005663650.1, WP_071363242.1, WP_071360247.1, WP_071360381.1, WP_040775259.1, WP_081589962.1, WP_005665232.1, WP_071361363.1, WP_071361828.1, WP_071362219.1, WP_071362833.1, WP_083415381.1, WP_071360291.1, WP_071360667.1, WP_071360288.1, WP_071363628.1, WP_071362481.1, WP_071360380.1, WP_040777195.1, WP_005664914.1, WP_071361601.1, WP_071360327.1, WP_071360520.1, WP_071362028.1, WP_071361390.1, WP_005665921.1, WP_071360919.1, WP_071360915.1, WP_071362138.1, WP_071362996.1, WP_071360326.1, WP_071360469.1, WP_005664537.1, WP_071362037.1, WP_071362495.1, WP_071363277.1, WP_071362427.1, WP_071360365.1, WP_083415481.1, WP_083415539.1, WP_071360407.1, WP_071360408.1, WP_071361236.1, WP_005666324.1, WP_071361973.1, WP_071360707.1, WP_005666326.1, WP_071360768.1, WP_005664261.1, WP_071360997.1, WP_071361925.1, WP_071362513.1, WP_005666461.1, WP_071362025.1, WP_071363008.1, WP_071361235.1, WP_071361326.1, WP_071362166.1, WP_071360816.1, WP_071360874.1, WP_071362456.1, WP_083415247.1, WP_005664908.1, WP_071361188.1, WP_071362363.1, WP_071361493.1, WP_071362054.1, WP_071361937.1, WP_071363023.1, WP_071363790.1, WP_071362762.1, WP_071360238.1, WP_071360207.1, WP_071359984.1, WP_071361026.1, WP_071361890.1, WP_071361891.1, WP_071363419.1, WP_005663269.1, WP_071362134.1, WP_071362989.1, WP_083415272.1, WP_071361196.1, WP_071362186.1, WP_005667839.1, WP_005671004.1, WP_071360715.1, WP_071361598.1, WP_071360917.1, WP_071361206.1, WP_005664073.1, WP_071362761.1, WP_005671273.1, WP_071363426.1, WP_071361092.1, WP_071362381.1, WP_071363482.1, WP_071361281.1, WP_071360393.1, WP_071360409.1, WP_005667514.1, WP_071363347.1, WP_071363348.1, WP_071361050.1